AGORA2 Lactobacillus salivarius ERR2221215: Nucleotide salvage pathway
Organism: Lactobacillus salivarius ERR2221215
4 reactions and 4 genes.
Reactions are grouped by the subsystem they have in other AGORA2 strains.

1. Adenine Phosphoribosyltransferase, EC 2.4.2.7, 2.4.2.8
   Adenine + 5-Phospho-alpha-D-ribose 1-diphosphate -> AMP + Diphosphate  (cytoplasm)
   Genes: ERR2221215.contigs.RAST.CDS.1819

2. Guanine Phosphoribosyltransferase, EC 2.4.2.22, 2.4.2.7, 2.4.2.8
   Guanine + 5-Phospho-alpha-D-ribose 1-diphosphate -> GMP + Diphosphate  (cytoplasm)
   Genes: ERR2221215.contigs.RAST.CDS.1232

3. Hypoxanthine Phosphoribosyltransferase (Hypoxanthine), EC 2.4.2.8
   Hypoxanthine + 5-Phospho-alpha-D-ribose 1-diphosphate -> IMP + Diphosphate  (cytoplasm)
   Genes: ERR2221215.contigs.RAST.CDS.1232

4. uracil phosphoribosyltransferase, EC 2.4.2.9
   5-Phospho-alpha-D-ribose 1-diphosphate + uracil -> Diphosphate + UMP  (cytoplasm)
   Genes: (ERR2221215.contigs.RAST.CDS.908 or ERR2221215.contigs.RAST.CDS.1559) and ERR2221215.contigs.RAST.CDS.1559